DNA replication - Corynebacterium simulans
KEGG pathway csp03030
Organism: Corynebacterium simulans (Prokaryotes > Bacteria > Actinomycetota > Corynebacterium)
Projected from a reference pathway through KEGG orthologs, so not all of it need apply to this organism.
Class: Genetic Information Processing > Replication and repair

A complex network of interacting proteins and enzymes is required for DNA replication. Generally, DNA replication follows a multistep enzymatic pathway. At the DNA replication fork, a DNA helicase (DnaB or MCM complex) precedes the DNA synthetic machinery and unwinds the duplex parental DNA in cooperation with the SSB or RPA. On the leading strand, replication occurs continuously in a 5 to 3 direction, whereas on the lagging strand, DNA replication occurs discontinuously by synthesis and joining of short Okazaki fragments. In prokaryotes, the leading strand replication apparatus consists of a DNA polymerase (pol III core), a sliding clamp (beta), and a clamp loader (gamma delta complex). The DNA primase (DnaG) is needed to form RNA primers. Normally, during replication of the lagging-strand DNA template, an RNA primer is removed either by an RNase H or by the 5 to 3 exonuclease activity of DNA pol I, and the DNA ligase joins the Okazaki fragments. In eukaryotes, three DNA polymerases (alpha, delta, and epsilon) have been identified. DNA primase forms a permanent complex with DNA polymerase alpha. PCNA and RFC function as a clamp and a clamp loader. FEN 1 and RNase H1 remove the RNA from the Okazaki fragments and DNA ligase I joins the DNA.

## Genes
- WM42_0250: exonuclease family protein [K02342; EC 2.7.7.7]
- WM42_1188: putative dNA polymerase III, epsilon subunit [K02342; EC 2.7.7.7]
- WM42_2316: exonuclease family protein [K02342; EC 2.7.7.7]
- WM42_2306: DNA polymerase III, alpha subunit [K02337; EC 2.7.7.7]
- dnaX (WM42_1193): DNA polymerase III, subunit gamma and tau [K02343; EC 2.7.7.7]
- WM42_1131: ATPase associated with various cellular activities family protein [K02341; EC 2.7.7.7]
- holA (WM42_2093): DNA polymerase III, delta subunit [K02340; EC 2.7.7.7]
- dnaN (WM42_1441): DNA polymerase III, beta subunit [K02338; EC 2.7.7.7]
- dnaB (WM42_1572): replicative DNA helicase [K02314; EC 5.6.2.3]
- dnaG (WM42_2152): DNA primase [K02316; EC 2.7.7.101]
- WM42_2011: single-stranded DNA-binding protein [K03111]
- WM42_1570: single-stranded DNA-binding protein [K03111]
- WM42_1958: single-strand binding family protein [K03111]
- WM42_2214: hypothetical protein [K22316; EC 3.1.26.4, 3.1.3.73]
- WM42_2385: ribonuclease HII family protein [K03470; EC 3.1.26.4]
- polA (WM42_2608): DNA polymerase I [K02335; EC 2.7.7.7]
- ligA (WM42_0249): DNA ligase, NAD-dependent [K01972; EC 6.5.1.2]
